1,6-anhydro-N-acetylmuramate degradation in Bradyrhizobium jicamae

Class: Amino-sugar metabolism. Proteins placed by automatic annotation (unreviewed entries).

Member: anhydro-N-acetylmuramic acid kinase (EC 2.7.1.170). Genes: anmK (CQ12_14255, A0A0R3LYA4)
  1,6-anhydro-N-acetyl-beta-muramate + ATP + H2O = N-acetyl-D-muramate 6-phosphate + ADP + H(+) [RHEA:24952]
